Organism: Cenchrus purpureus
Source: MapMan bin assignment (PLAZA 5.0)

Genes assigned to this bin (2):
- GWHGAORA029113
- GWHGAORA057352

MapMan bin: Amino acid metabolism > degradation > branched-chain amino acid > isoleucine > 3-hydroxypropionate dehydrogenase
Identifier: 4.2.7.7.1
Parent bin: Amino acid metabolism > degradation > branched-chain amino acid > isoleucine
